# Peptidoglycan biosynthesis - Gaoshiqia hydrogeniformans
KEGG pathway ghy00550
Organism: Gaoshiqia hydrogeniformans (Prokaryotes > Bacteria > Bacteroidota > Gaoshiqia)
Genes are placed on KEGG's reference pathway by orthology. The organism may not use every step.
Only part of this genome's gene assignments is listed here.
Class: Metabolism > Glycan biosynthesis and metabolism

Peptidoglycan is a macromolecule made of long aminosugar strands cross-linked by short peptides. It forms the cell wall in bacteria surrounding the cytoplasmic membrane. The glycan strands are typically comprised of repeating N-acetylglucosamine (GlcNAc) and N-acetylmuramic acid (MurNAc) disaccharides. Each MurNAc is linked to a peptide of three to five amino acid residues. Disaccharide subunits are first assembled on the cytoplasmic side of the bacterial membrane on a polyisoprenoid anchor (lipid I and II). Polymerization of disaccharide subunits by transglycosylases and cross-linking of glycan strands by transpeptidases occur on the other side of the membrane. Bacterial cell wall biosynthesis inhibitors form a major class of antibiotics.

## Reactions
* UDP-N-acetyl-alpha-D-glucosamine => UDP-N-acetyl-3-(1-carboxyvinyl)-D-glucosamine. Phosphoenolpyruvate + UDP-N-acetyl-alpha-D-glucosamine <=> UDP-N-acetyl-3-(1-carboxyvinyl)-D-glucosamine + Orthophosphate (R00660, EC 2.5.1.7). Catalysed by UDP-N-acetylglucosamine 1-carboxyvinyltransferase: murA (ACOIT5_14025).
* UDP-N-acetyl-3-(1-carboxyvinyl)-D-glucosamine => UDP-N-acetylmuramate. UDP-N-acetylmuramate + NAD+ <=> UDP-N-acetyl-3-(1-carboxyvinyl)-D-glucosamine + NADH + H+ (R03191, EC 1.3.1.98). Catalysed by UDP-N-acetylmuramate dehydrogenase: murB (ACOIT5_17165).
* UDP-N-acetylmuramate => UDP-N-acetylmuramoyl-L-alanine. ATP + UDP-N-acetylmuramate + L-Alanine <=> ADP + Orthophosphate + UDP-N-acetylmuramoyl-L-alanine (R03193, EC 6.3.2.8). Catalysed by UDP-N-acetylmuramate--alanine ligase: murC (ACOIT5_12315).
* UDP-N-acetylmuramoyl-L-alanine => UDP-N-acetylmuramoyl-L-alanyl-D-glutamate. ATP + UDP-N-acetylmuramoyl-L-alanine + D-Glutamate <=> ADP + Orthophosphate + UDP-N-acetylmuramoyl-L-alanyl-D-glutamate (R02783, EC 6.3.2.9). Catalysed by UDP-N-acetylmuramoylalanine--D-glutamate ligase: murD (ACOIT5_12300).
* UDPMurNAc(oyl-L-Ala-D-gamma-Glu-L-Lys-D-Ala-D-Ala) + di-trans,poly-cis-Undecaprenyl phosphate => MurAc(oyl-L-Ala-D-gamma-Glu-L-Lys-D-Ala-D-Ala)-diphospho-undecaprenol. UDPMurNAc(oyl-L-Ala-D-gamma-Glu-L-Lys-D-Ala-D-Ala) + di-trans,poly-cis-Undecaprenyl phosphate <=> UMP + MurAc(oyl-L-Ala-D-gamma-Glu-L-Lys-D-Ala-D-Ala)-diphospho-undecaprenol (R05629, EC 2.7.8.13). Catalysed by phospho-N-acetylmuramoyl-pentapeptide-transferase: mraY (ACOIT5_12295).
* MurAc(oyl-L-Ala-D-gamma-Glu-L-Lys-D-Ala-D-Ala)-diphospho-undecaprenol => Undecaprenyl-diphospho-N-acetylmuramoyl-(N-acetylglucosamine)-L-alanyl-gamma-D-glutamyl-L-lysyl-D-alanyl-D-alanine. MurAc(oyl-L-Ala-D-gamma-Glu-L-Lys-D-Ala-D-Ala)-diphospho-undecaprenol + UDP-N-acetyl-alpha-D-glucosamine <=> Undecaprenyl-diphospho-N-acetylmuramoyl-(N-acetylglucosamine)-L-alanyl-gamma-D-glutamyl-L-lysyl-D-alanyl-D-alanine + UDP (R05662, EC 2.4.1.227). Catalysed by UDP-N-acetylglucosamine--N-acetylmuramyl-(pentapeptide) pyrophosphoryl-undecaprenol N-acetylglucosamine transferase: murG (ACOIT5_12310).
* UDP-N-acetylmuramoyl-L-alanyl-D-glutamyl-6-carboxy-L-lysyl-D-alanyl-D-alanine + di-trans,poly-cis-Undecaprenyl phosphate => Undecaprenyl-diphospho-N-acetylmuramoyl-L-alanyl-D-glutamyl-meso-2,6-diaminopimeloyl-D-alanyl-D-alanine. UDP-N-acetylmuramoyl-L-alanyl-D-glutamyl-6-carboxy-L-lysyl-D-alanyl-D-alanine + di-trans,poly-cis-Undecaprenyl phosphate <=> UMP + Undecaprenyl-diphospho-N-acetylmuramoyl-L-alanyl-D-glutamyl-meso-2,6-diaminopimeloyl-D-alanyl-D-alanine (R05630, EC 2.7.8.13). Catalysed by phospho-N-acetylmuramoyl-pentapeptide-transferase: mraY.
* Undecaprenyl-diphospho-N-acetylmuramoyl-L-alanyl-D-glutamyl-meso-2,6-diaminopimeloyl-D-alanyl-D-alanine => Undecaprenyl-diphospho-N-acetylmuramoyl-(N-acetylglucosamine)-L-alanyl-D-glutamyl-meso-2,6-diaminopimeloyl-D-alanyl-D-alanine. Undecaprenyl-diphospho-N-acetylmuramoyl-L-alanyl-D-glutamyl-meso-2,6-diaminopimeloyl-D-alanyl-D-alanine + UDP-N-acetyl-alpha-D-glucosamine <=> Undecaprenyl-diphospho-N-acetylmuramoyl-(N-acetylglucosamine)-L-alanyl-D-glutamyl-meso-2,6-diaminopimeloyl-D-alanyl-D-alanine + UDP (R05032, EC 2.4.1.227). Catalysed by UDP-N-acetylglucosamine--N-acetylmuramyl-(pentapeptide) pyrophosphoryl-undecaprenol N-acetylglucosamine transferase: murG.
* UDP-N-acetyl-3-(1-carboxyvinyl)-D-glucosamine => UDP-N-acetylmuramate. UDP-N-acetylmuramate + NADP+ <=> UDP-N-acetyl-3-(1-carboxyvinyl)-D-glucosamine + NADPH + H+ (R03192, EC 1.3.1.98). Catalysed by UDP-N-acetylmuramate dehydrogenase: murB.

## Other genes on the map
* ACOIT5_12285: penicillin-binding protein [K03587; EC 3.4.16.4]
* pbpC (ACOIT5_04835): penicillin-binding protein 1C [K05367; EC 2.4.99.28]
* mrdA (ACOIT5_11100): penicillin-binding protein 2 [K05515; EC 3.4.16.4]
* rodA (ACOIT5_11095): peptidoglycan glycosyltransferase [K05837; EC 2.4.99.28]
